Valine, leucine and isoleucine degradation in Paraburkholderia fungorum
Subsystem of Paraburkholderia_fungorum_MAG_01_testmultiplegenomes (TheMEMOLab/SalmonMicrobialGenomeAtlas_SMGA), a genome-scale metabolic model of Paraburkholderia fungorum. It holds 8 reactions and 12 genes.
The model file names no subsystems; reactions are grouped by the subsystem or pathway that their identifiers have in BiGG, VMH, KEGG or MetaCyc, so a group may be only a fragment of its pathway.

1. acetyl CoA propanoyl CoA 2 C acetyltransferase (R_rxn00676), EC 2.3.1.16, 2.3.1.9
   Acetyl-CoA + Propanoyl-CoA <-> Coenzyme A + 2-Methyl-3-acetoacetyl-CoA  (cytosol)
   Genes: (Paraburkholderia_fungorum_MAG_01__testmultiplegenomes.RAST.CDS.1545 or Paraburkholderia_fungorum_MAG_01__testmultiplegenomes.RAST.CDS.2450) or Paraburkholderia_fungorum_MAG_01__testmultiplegenomes.RAST.CDS.1096

2. 2S 3S 3 hydroxy 2 methylbutanoyl CoA NAD plus oxidoreductase (R_rxn02933), EC 1.1.1.178, 1.1.1.35
   Nicotinamide adenine dinucleotide + (S)-3-Hydroxy-2-methylbutyryl-CoA <-> H+ + Nicotinamide adenine dinucleotide - reduced + 2-Methyl-3-acetoacetyl-CoA  (cytosol)
   Genes: Paraburkholderia_fungorum_MAG_01__testmultiplegenomes.RAST.CDS.105 or Paraburkholderia_fungorum_MAG_01__testmultiplegenomes.RAST.CDS.915

3. L Leucine 2 oxoglutarate aminotransferase (R_rxn00806), EC 2.6.1.42, 2.6.1.6, 2.6.1.67
   2-Oxoglutarate + L-Leucine <-> L-Glutamate + 4-Methyl-2-oxopentanoate  (cytosol)
   Genes: Paraburkholderia_fungorum_MAG_01__testmultiplegenomes.RAST.CDS.2175

4. L Valine 2 oxoglutarate aminotransferase (R_rxn00903), EC 2.6.1.42, 2.6.1.6
   2-Oxoglutarate + L-Valine <-> L-Glutamate + 3-Methyl-2-oxobutanoate  (cytosol)
   Genes: Paraburkholderia_fungorum_MAG_01__testmultiplegenomes.RAST.CDS.2175

5. L Isoleucine 2 oxoglutarate aminotransferase (R_rxn01575), EC 2.6.1.42
   2-Oxoglutarate + L-Isoleucine <-> L-Glutamate + (S)-3-Methyl-2-oxopentanoate  (cytosol)
   Genes: Paraburkholderia_fungorum_MAG_01__testmultiplegenomes.RAST.CDS.2175

6. L Alanine 3 oxopropanoate aminotransferase (R_rxn02925), EC 2.6.1.18
   L-Alanine + 2-Methyl-3-oxopropanoate <-> Pyruvate + 3aib_L  (cytosol)
   Genes: Paraburkholderia_fungorum_MAG_01__testmultiplegenomes.RAST.CDS.1229 or Paraburkholderia_fungorum_MAG_01__testmultiplegenomes.RAST.CDS.967

7. 2S 3S 3 Hydroxy 2 methylbutanoyl CoA hydro liase (R_rxn02934), EC 4.2.1.17
   (S)-3-Hydroxy-2-methylbutyryl-CoA <-> H2O + Trans-2-Methylbut-2-enoyl-CoA  (cytosol)
   Genes: Paraburkholderia_fungorum_MAG_01__testmultiplegenomes.RAST.CDS.2428 or Paraburkholderia_fungorum_MAG_01__testmultiplegenomes.RAST.CDS.1095 or Paraburkholderia_fungorum_MAG_01__testmultiplegenomes.RAST.CDS.105 or Paraburkholderia_fungorum_MAG_01__testmultiplegenomes.RAST.CDS.859 or Paraburkholderia_fungorum_MAG_01__testmultiplegenomes.RAST.CDS.1220

8. S 3 Hydroxyisobutyryl CoA hydro lyase (R_rxn02949), EC 4.2.1.17
   H2O + 2-Methylprop-2-enoyl-CoA <-> (S)-3-Hydroxyisobutyryl-CoA  (cytosol)
   Genes: Paraburkholderia_fungorum_MAG_01__testmultiplegenomes.RAST.CDS.105 or Paraburkholderia_fungorum_MAG_01__testmultiplegenomes.RAST.CDS.859 or Paraburkholderia_fungorum_MAG_01__testmultiplegenomes.RAST.CDS.1220 or Paraburkholderia_fungorum_MAG_01__testmultiplegenomes.RAST.CDS.2428 or Paraburkholderia_fungorum_MAG_01__testmultiplegenomes.RAST.CDS.1095